# Protein homeostasis > autophagy > phagophore expansion > membrane shuttling > ATG9-2-18 membrane-recruiting complex

Organism: Erigeron canadensis
Source: MapMan bin assignment (PLAZA 5.0)

Protein homeostasis > autophagy > phagophore expansion > membrane shuttling > ATG9-2-18 membrane-recruiting complex > component ATG9 (2):
ECA236G2624, ECA247G3763

Protein homeostasis > autophagy > phagophore expansion > membrane shuttling > ATG9-2-18 membrane-recruiting complex > component ATG2 (1):
- ECA240G0709

Protein homeostasis > autophagy > phagophore expansion > membrane shuttling > ATG9-2-18 membrane-recruiting complex > component ATG18 (8):
- ECA246G3242
- ECA233G1197
- ECA247G3400
- ECA240G3751
- ECA236G1176
- ECA236G3080
- ECA246G1276
- ECA247G1588

Identifier: 19.3.3.5.1
Parent bin: Protein homeostasis > autophagy > phagophore expansion > membrane shuttling
Child terms with annotated genes: Protein homeostasis > autophagy > phagophore expansion > membrane shuttling > ATG9-2-18 membrane-recruiting complex > component ATG9 (2); Protein homeostasis > autophagy > phagophore expansion > membrane shuttling > ATG9-2-18 membrane-recruiting complex > component ATG2 (1); Protein homeostasis > autophagy > phagophore expansion > membrane shuttling > ATG9-2-18 membrane-recruiting complex > component ATG18 (8)
